MapMan bin: RNA processing > pre-mRNA splicing > U2-type-intron-specific major spliceosome > U2 small nuclear ribonucleoprotein particle (snRNP) > splicing factor 3A complex > component SF3A1
Species: Utricularia gibba
Database: MapMan bin assignment (PLAZA 5.0)
Identifier: 16.2.1.2.3.1
Parent bin: RNA processing > pre-mRNA splicing > U2-type-intron-specific major spliceosome > U2 small nuclear ribonucleoprotein particle (snRNP) > splicing factor 3A complex

Genes assigned to this bin (2):
- unitig_37.g12045
- unitig_92.g28193
